Cytoskeleton organisation > microtubular network > Kinesin microtubule-based motor protein activities > motor protein (Kinesin-4)
Glycine max, MapMan bin assignment (MapMan store resource 533)

Identifier: 20.1.3.3
Parent bin: Cytoskeleton organisation > microtubular network > Kinesin microtubule-based motor protein activities

Genes assigned to this bin (9):
LOC100788498, LOC100803644, LOC100787957, LOC100790341, LOC100802585, LOC100784439, LOC100817984, LOC100789048, LOC100786770
